Gut microbiome atlas model msp_1284: Starch and sucrose metabolism
Organism: unclassified Bacteroides (metagenomic species pangenome msp_1284)
15 reactions.
The model file names no subsystems; reactions are grouped by the subsystem or pathway that their identifiers have in BiGG, VMH, KEGG or MetaCyc, so a group may be only a fragment of its pathway.

1. beta-D-Glucoside glucohydrolase, EC 3.2.1.21
   H2O + CELB → 2 beta-D-Glucose  (cytosol)

2. alpha-D-Glucoside glucohydrolase, EC 3.2.1.20
   H2O + Maltose → 2 D-Glucose  (cytosol)

3. Maltose:orthophosphate 1-beta-D-glucosyltransferase, EC 2.4.1.8
   Phosphate + H+ + Maltose ⇌ D-Glucose + beta-D-Glucose 1-phosphate  (cytosol)

4. Amylomaltase (maltotriose), EC 2.4.1.25
   Maltose + Amylotriose ⇌ D-Glucose + Maltotetraose  (cytosol)

5. Amylomaltase (maltotetraose), EC 2.4.1.25
   Maltose + Maltotetraose ⇌ D-Glucose + Maltopentaose  (cytosol)

6. Amylomaltase (maltopentaose), EC 2.4.1.25
   Maltose + Maltopentaose ⇌ D-Glucose + Maltohexaose  (cytosol)

7. 1,4-beta-D-Glucan glucohydrolase, EC 3.2.1.74, 3.2.1.21
   H2O + CELB → 2 D-Glucose  (cytosol)

8. Protein-N(pai)-phosphohistidine:sugar N(pai)-phosphotransferase, EC 2.7.1.69
   H+ + Sucrose + Protein N-pros-phosphohistidine → 6-Phosphosucrose + Protein histidine  (cytosol)

9. Sucrose 6-phosphate fructohydrolase, EC 3.2.1.26
   H2O + 6-Phosphosucrose → D-glucose-6-phosphate + D-Fructose  (cytosol)

10. Dextrin 6-alpha-D-glucanohydrolase, EC 3.2.1.33
   H2O + Starch → D-Glucose + Amylose  (cytosol)

11. 1,4-alpha-D-Glucan:orthophosphate alpha-D-glucosyltransferase, EC 2.4.1.1
   Phosphate + H+ + Starch ⇌ Glucose-1-phosphate + Amylose  (cytosol)

12. ATP:alpha-D-glucose-1-phosphate adenyltransferase, EC 2.7.7.27
   ATP + Glucose-1-phosphate ⇌ PPi + ADPglucose  (cytosol)

13. CTP:D-glucose-1-phosphate cytidylyltransferase, EC 2.7.7.33
   CTP + Glucose-1-phosphate ⇌ PPi + CDP-glucose  (cytosol)

14. D-Glucoside glucohydrolase, EC 3.2.1.21
   H2O + D-Glucoside → D-Glucose + ROH  (cytosol)

15. rxn11965, EC 2.7.1.69
   H+ + TRHL + Protein N-pros-phosphohistidine → Trehalose 6-phosphate + Protein histidine  (cytosol)